Minicystis-rosea (paromita98/RECONSTRUCTION-OF-GENOME-SCALE-METABOLIC-MODEL): trehalose biosynthesis IV
Organism: Minicystis rosea
3 reactions and 1 gene.

1. Maltose alpha-D-glucosylmutase (rxn01134_c0), EC 5.4.99.16
   Maltose <-> TRHL  (cytosol)
   Genes: NZ_CP016211_1_2641071_2642690

2. Maltose alpha-D-glucosylmutase (rxn15225_c0), EC 5.4.99.16
   alpha-Maltose <-> TRHL  (cytosol)
   Genes: NZ_CP016211_1_2641071_2642690

3. Maltose alpha-D-glucosylmutase (rxn15226_c0), EC 5.4.99.16
   beta-Maltose <-> TRHL  (cytosol)
   Genes: NZ_CP016211_1_2641071_2642690